cilazapril pharmacokinetics pathway
Sus scrofa, Rat Genome Database Pathway Ontology annotations

The pathway of processing - absorption, distribution, metabolism or elimination - of cilazapril, an ACE inhibitor. Genetic variations can result in changes in the availability of the drug.

Identifier: PW:0001729
Parent terms: is a ACE inhibitor pharmacokinetics pathway; is a cilazapril drug pathway
Evidence codes: ISO sequence orthology

Genes annotated directly (1):
- ACE (angiotensin I converting enzyme): ISO from SMPDB
